Pathway: Biotin metabolism - Candidatus Riesia pediculischaeffi
KEGG pathway rped00780
Organism: Candidatus Riesia pediculischaeffi (Prokaryotes > Bacteria > Enterobacteria > Riesia)
Derived from the reference map by orthology, which does not show that the pathway is active here.
Only part of this genome's gene assignments is listed here.
Class: Metabolism > Metabolism of cofactors and vitamins

Biotin (vitamin H or vitamin B7) is the essential cofactor of biotin-dependent carboxylases, such as pyruvate carboxylase and acetyl-CoA carboxylase. Mammals cannot synthesize biotin, while in bacteria, fungi, and plants it is synthesized from pimelate thioester through different pathways. In E. coli and many organisms, pimelate thioester is derived from malonyl-ACP. The pathway starts with the methylation to malonyl-ACP methyl ester, followed by the fatty acid chain elongation cycle to form pimeloyl-ACP methyl ester, which is then demethylated to form pimeloyl-ACP. Pimeloyl-ACP is converted to biotin through the final four steps in the biotin bicyclic ring assembly, which are conserved among biotin-producing organisms. In B. subtilis, biotin is derived from pimeloyl-ACP formed by oxidative cleavage of long-chain acyl-ACPs. Some bacteria synthesize biotin from pimeloyl-CoA derived from pimelate. Biotin is covalently attached to biotin-dependent carboxylase by biotin protein ligase, also known as holocarboxylase synthase in mammals, to form an active holocarboxylase. After degradation of the biotinylated carboxylase into biocytin, it is further degraded by biotinidase to release free biotin, which is recycled in holocarboxylase synthesis. Biotin is catabolized by beta-oxidation of the valeric acid side chain or oxidation of sulfur in the heterocyclic ring.

Biotin biosynthesis, pimeloyl-ACP/CoA => biotin (module M00123, complete in this genome)
Step 1: Pimeloyl-[acyl-carrier protein] => 8-Amino-7-oxononanoate. Pimeloyl-[acyl-carrier protein] + L-Alanine <=> 8-Amino-7-oxononanoate + Acyl-carrier protein + CO2 (R10124, EC 2.3.1.47). Catalysed by 8-amino-7-oxononanoate synthase: AOQ87_00150.
Step 2: New starting compound: Pimeloyl-CoA => 8-Amino-7-oxononanoate. Pimeloyl-CoA + L-Alanine <=> 8-Amino-7-oxononanoate + CoA + CO2 (R03210, EC 2.3.1.47). Catalysed by 8-amino-7-oxononanoate synthase: AOQ87_00150.
Step 3: 8-Amino-7-oxononanoate => 7,8-Diaminononanoate. Reaction R03231.
Step 4: 7,8-Diaminononanoate => Dethiobiotin. ATP + 7,8-Diaminononanoate + CO2 <=> ADP + Orthophosphate + Dethiobiotin (R03182, EC 6.3.3.3). Catalysed by dethiobiotin synthetase: AOQ87_00140.
Step 5: Dethiobiotin => Biotin. Dethiobiotin + Sulfur donor + 2 S-Adenosyl-L-methionine + 2 e- + 2 H+ <=> Biotin + 2 L-Methionine + 2 5'-Deoxyadenosine (R01078, EC 2.8.1.6). Catalysed by biotin synthase: AOQ87_00155.

Further reactions
- Malonyl-[acp] methyl ester => 3-Ketoglutaryl-[acp] methyl ester. Malonyl-[acp] methyl ester + Malonyl-[acyl-carrier protein] <=> 3-Ketoglutaryl-[acp] methyl ester + CO2 + Acyl-carrier protein (R10115, EC 2.3.1.41). Catalysed by 3-oxoacyl-[acyl-carrier-protein] synthase I: AOQ87_00435.
- 3-Ketoglutaryl-[acp] methyl ester => 3-Hydroxyglutaryl-[acp] methyl ester. 3-Ketoglutaryl-[acp] methyl ester + NADPH + H+ <=> 3-Hydroxyglutaryl-[acp] methyl ester + NADP+ (R10116, EC 1.1.1.100). Catalysed by 3-oxoacyl-[acyl-carrier protein] reductase: fabG (AOQ87_00910).
- Glutaryl-[acp] methyl ester => 3-Ketopimeloyl-[acp] methyl ester. Glutaryl-[acp] methyl ester + Malonyl-[acyl-carrier protein] <=> 3-Ketopimeloyl-[acp] methyl ester + CO2 + Acyl-carrier protein (R10119, EC 2.3.1.41). Catalysed by 3-oxoacyl-[acyl-carrier-protein] synthase I: AOQ87_00435.
- 3-Ketopimeloyl-[acp] methyl ester => 3-Hydroxypimeloyl-[acp] methyl ester. 3-Ketopimeloyl-[acp] methyl ester + NADPH + H+ <=> 3-Hydroxypimeloyl-[acp] methyl ester + NADP+ (R10120, EC 1.1.1.100). Catalysed by 3-oxoacyl-[acyl-carrier protein] reductase: fabG.
- 8-Amino-7-(carboxyamino)nonanoate => Dethiobiotin. 8-Amino-7-(carboxyamino)nonanoate + ATP <=> Dethiobiotin + ADP + Orthophosphate (R12934, EC 6.3.3.3). Catalysed by dethiobiotin synthetase: AOQ87_00140.

Modules complete in this genome
- Biotin biosynthesis, pimeloyl-ACP/CoA => biotin (M00123)
- Pimeloyl-ACP biosynthesis, BioC-BioH pathway, malonyl-ACP => pimeloyl-ACP (M00572)
